Chorismate biosynthesis in Arenibacter nanhaiticus

Class: Metabolic intermediate biosynthesis. Proteins placed by automatic annotation (unreviewed entries).

Sub-pathway: chorismate from D-erythrose 4-phosphate and phosphoenolpyruvate
Step 3 of 7: 3-dehydroquinate dehydratase (EC 4.2.1.10). Genes: aroQ (SAMN04487911_10284, A0A1M6B7B3)
  3-dehydroquinate = 3-dehydroshikimate + H2O [RHEA:21096]
Step 5 of 7: shikimate kinase (EC 2.7.1.71). Genes: aroK (SAMN04487911_11753, A0A1M6IDU3)
  shikimate + ATP = 3-phosphoshikimate + ADP + H(+) [RHEA:13121]
Step 6 of 7: 3-phosphoshikimate 1-carboxyvinyltransferase (EC 2.5.1.19). Genes: aroA (SAMN04487911_11464, A0A1M6HLJ9)
  3-phosphoshikimate + phosphoenolpyruvate = 5-O-(1-carboxyvinyl)-3-phosphoshikimate + phosphate [RHEA:21256]
Step 7 of 7: chorismate synthase (EC 4.2.3.5). Genes: aroC (SAMN04487911_10576, A0A1M6DNC6)
  5-O-(1-carboxyvinyl)-3-phosphoshikimate = chorismate + phosphate [RHEA:21020]
